A KEGG organism pathway
Organism: Streptomyces castrisilvae (Prokaryotes > Bacteria > Actinomycetota > Streptomyces)
The steps and any description are KEGG's general ones. This genome's genes are matched to them by orthology.
Only part of this genome's gene assignments is listed here.

Reaction sequence 1 (genes listed for only part of it):
(1) L-Glutamate => 4-Aminobutanoate. L-Glutamate <=> 4-Aminobutanoate + CO2 (R00261, EC 4.1.1.15). Catalysed by glutamate decarboxylase: P8A18_14690.
(2) 4-Aminobutanoate <=> Succinate semialdehyde. 4-Aminobutanoate + 2-Oxoglutarate <=> Succinate semialdehyde + L-Glutamate (R01648, EC 2.6.1.19). Catalysed by 4-aminobutyrate aminotransferase / (S)-3-amino-2-methylpropionate transaminase / 5-aminovalerate transaminase: gabT (P8A18_25560).
(3) Succinate semialdehyde => Succinate. Reaction R00713 or R00714.

Further reactions:
L-Glutamate <=> Ammonia + 2-Oxoglutarate. L-Glutamate + NADP+ + H2O <=> 2-Oxoglutarate + Ammonia + NADPH + H+ (R00248, EC 1.4.1.13, 1.4.1.4). Catalysed by glutamate dehydrogenase (NADP+): gdhA (P8A18_21935); glutamate synthase (NADPH) large chain: gltB (P8A18_07250).
L-Glutamine + 2-Oxoglutarate => L-Glutamate. 2 L-Glutamate + NADP+ <=> L-Glutamine + 2-Oxoglutarate + NADPH + H+ (R00114, EC 1.4.1.13). Catalysed by glutamate synthase (NADPH) large chain: gltB.
L-Glutamate => L-Glutamine. ATP + L-Glutamate + Ammonia <=> ADP + Orthophosphate + L-Glutamine (R00253, EC 6.3.1.2). Catalysed by glutamine synthetase: glnA (P8A18_08130).
L-Glutamine => Ammonia + L-Glutamate. L-Glutamine + H2O <=> L-Glutamate + Ammonia (R00256, EC 3.5.1.2, 6.3.5.5). Catalysed by glutaminase: glsA (P8A18_19955); carbamoyl-phosphate synthase large subunit: P8A18_10590; carbamoyl-phosphate synthase small subunit: carA (P8A18_04285); phosphoribosylformylglycinamidine synthase subunit PurQ / glutaminase: purQ (P8A18_17790).
L-Glutamine => Carbamoyl phosphate. 2 ATP + L-Glutamine + HCO3- + H2O <=> 2 ADP + Orthophosphate + L-Glutamate + Carbamoyl phosphate (R00575, EC 6.3.5.5). Catalysed by carbamoyl-phosphate synthase large subunit: P8A18_10590; carbamoyl-phosphate synthase small subunit: carA.
L-Glutamine => 5-Phosphoribosylamine. 5-Phosphoribosylamine + Diphosphate + L-Glutamate <=> L-Glutamine + 5-Phospho-alpha-D-ribose 1-diphosphate + H2O (R01072, EC 2.4.2.14). Catalysed by amidophosphoribosyltransferase: purF (P8A18_17820).
(S)-1-Pyrroline-5-carboxylate <=> L-Glutamate. (S)-1-Pyrroline-5-carboxylate + NAD+ + 2 H2O <=> L-Glutamate + NADH + H+ (R00707, EC 1.2.1.88). Catalysed by 1-pyrroline-5-carboxylate dehydrogenase: pruA (P8A18_24755).
(S)-1-Pyrroline-5-carboxylate <=> L-Glutamate. (S)-1-Pyrroline-5-carboxylate + NADP+ + 2 H2O <=> L-Glutamate + NADPH + H+ (R00708, EC 1.2.1.88). Catalysed by 1-pyrroline-5-carboxylate dehydrogenase: pruA.
L-Alanine <=> Pyruvate. L-Alanine + 2-Oxoglutarate <=> Pyruvate + L-Glutamate (R00258, EC 2.6.1.2). Catalysed by alanine-synthesizing transaminase: P8A18_06920.
Pyruvate => L-Alanine. L-Alanine + NAD+ + H2O <=> Pyruvate + Ammonia + NADH + H+ (R00396, EC 1.4.1.1). Catalysed by alanine dehydrogenase: ald (P8A18_05895).
L-Aspartate => Fumarate. L-Aspartate <=> Fumarate + Ammonia (R00490, EC 4.3.1.1). Catalysed by aspartate ammonia-lyase: P8A18_17955.
N6-(1,2-Dicarboxyethyl)-AMP => Fumarate. N6-(1,2-Dicarboxyethyl)-AMP <=> Fumarate + AMP (R01083, EC 4.3.2.2). Catalysed by adenylosuccinate lyase: purB (P8A18_02925).
L-Aspartate => N-(L-Arginino)succinate. ATP + L-Citrulline + L-Aspartate <=> AMP + Diphosphate + N-(L-Arginino)succinate (R01954, EC 6.3.4.5). Catalysed by argininosuccinate synthase: argG (P8A18_20955).
N-(L-Arginino)succinate => Fumarate. N-(L-Arginino)succinate <=> Fumarate + L-Arginine (R01086, EC 4.3.2.1). Catalysed by argininosuccinate lyase: argH (P8A18_04740).

Name of this pathway: Alanine, aspartate and glutamate metabolism - Streptomyces castrisilvae
KEGG pathway scat00250
Class: Metabolism > Amino acid metabolism
